Zinc influx into cells by the SLC39 gene family

Organism: Saccharomyces cerevisiae
Source: Reactome R-SCE-442380; GO: zinc ion transmembrane transport (GO:0071577)

Inferred computationally, by protein orthology, from the curated human pathway; names of forms and residue numbers follow that pathway's proteins.

References, PMID: 12659941, 12748861

Parent pathway: Zinc transporters

Steps:

1. ZIP7 mediates zinc efflux from the endoplasmic reticulum
Inputs: Zn2+ [endoplasmic reticulum lumen]
Outputs: Zn2+ [cytosol]
Catalysed by: YKE4 [endoplasmic reticulum membrane], zinc ion transmembrane transporter activity
References, PMID: 14525538
Leads on, in another pathway, to: ZnT1 mediates the efflux of zinc from the cell (in Zinc efflux and compartmentalization by the SLC30 family); ZnT5 transports zinc into secretory granules in pancreatic beta cells (in Zinc efflux and compartmentalization by the SLC30 family); ZnT5 transports zinc into the golgi apparatus (in Zinc efflux and compartmentalization by the SLC30 family)

Genes (1): YKE4